# Starch and sucrose metabolism - Pseudomonas synxantha LBUM223
KEGG pathway pfb00500
Organism: Pseudomonas synxantha LBUM223 (Prokaryotes > Bacteria > other Gammaproteobacteria > Pseudomonas)
The steps and any description are KEGG's general ones. This genome's genes are matched to them by orthology.
Class: Metabolism > Carbohydrate metabolism

## Trehalose biosynthesis, D-glucose-1P => trehalose (module M00565, partly present)
(1) D-Glucose 1-phosphate => ADP-glucose. Reaction R00948. No gene is listed for this step.
(2) ADP-glucose => Amylose. ADP-glucose + Amylose <=> ADP + Amylose (R02421, EC 2.4.1.21). Catalysed by starch synthase: VO64_0505.
(3) Amylose <=> Starch (R02110, EC 2.4.1.18). Catalysed by 1,4-alpha-glucan branching enzyme: VO64_0093.
(4) Starch => Maltodextrin. Starch + n H2O <=> (n+1) Maltodextrin (R11261, EC 3.2.1.68). Catalysed by isoamylase: VO64_0510.
(5) Maltodextrin <=> 1-alpha-D-[(1->4)-alpha-D-Glucosyl](n-1)-alpha-D-glucopyranoside (R01824, EC 5.4.99.15). Catalysed by (1->4)-alpha-D-glucan 1-alpha-D-glucosylmutase: VO64_0508.
(6) 1-alpha-D-[(1->4)-alpha-D-Glucosyl](n-1)-alpha-D-glucopyranoside => alpha,alpha-Trehalose. 1-alpha-D-[(1->4)-alpha-D-Glucosyl](n-1)-alpha-D-glucopyranoside + H2O <=> alpha,alpha-Trehalose + Maltodextrin (R11256, EC 3.2.1.141). Catalysed by maltooligosyltrehalose trehalohydrolase: VO64_0506.

## Glycogen degradation, glycogen => glucose-6P (module M00855, partly present)
(1) Starch => D-Glucose 1-phosphate. Starch + Orthophosphate <=> Amylose + D-Glucose 1-phosphate (R02111, EC 2.4.1.1). Catalysed by glycogen phosphorylase: VO64_3429; 4-alpha-glucanotransferase: VO64_0507.
(2) D-Glucose 1-phosphate <=> D-Glucose 6-phosphate (R08639, EC 5.4.2.2). Catalysed by phosphoglucomutase: VO64_0227; phosphomannomutase / phosphoglucomutase: VO64_2875.

## Further reactions
* D-Glucose 1-phosphate => UDP-glucose. UTP + D-Glucose 1-phosphate <=> Diphosphate + UDP-glucose (R00289, EC 2.7.7.9). Catalysed by UTP--glucose-1-phosphate uridylyltransferase: VO64_0406.
* D-Glucose => D-Glucose 6-phosphate. ATP + D-Glucose <=> ADP + D-Glucose 6-phosphate (R00299, EC 2.7.1.2). Catalysed by glucokinase: VO64_1838.
* D-Glucose 6-phosphate <=> D-Fructose 6-phosphate (R00771, EC 5.3.1.9). Catalysed by glucose-6-phosphate isomerase: VO64_2086.
* alpha,alpha'-Trehalose 6-phosphate => D-Glucose + D-Glucose 6-phosphate. H2O + alpha,alpha'-Trehalose 6-phosphate <=> D-Glucose + D-Glucose 6-phosphate (R00837, EC 3.2.1.93). Catalysed by trehalose-6-phosphate hydrolase: VO64_1912.
* alpha,alpha-Trehalose => alpha,alpha'-Trehalose 6-phosphate. alpha,alpha-Trehalose + Protein N(pi)-phospho-L-histidine <=> alpha,alpha'-Trehalose 6-phosphate + Protein histidine (R02780, EC 2.7.1.201). Catalysed by trehalose PTS system EIIBC or EIIBCA component: VO64_1914.
* alpha-Maltose 1-phosphate => Amylose. alpha-Maltose 1-phosphate + Amylose(n) <=> Orthophosphate + Amylose(n+2) (R09994, EC 2.4.99.16). Catalysed by starch synthase (maltosyl-transferring): VO64_0091.
* Cellobiose => D-Glucose. Cellobiose + H2O <=> 2 D-Glucose (R00306, EC 3.2.1.21). Catalysed by beta-glucosidase: VO64_4553.
* Cellodextrin => Cellobiose + D-Glucose. Cellodextrin + (n-2) H2O <=> (n-2) D-Glucose + Cellobiose (R02887, EC 3.2.1.21). Catalysed by beta-glucosidase: VO64_4553.
* Starch <=> Dextrin + Maltose (R02112, EC 3.2.1.1). Catalysed by maltose alpha-D-glucosyltransferase / alpha-amylase: VO64_0092.
* Maltose <=> alpha,alpha-Trehalose (R01557, EC 5.4.99.16). Catalysed by maltose alpha-D-glucosyltransferase / alpha-amylase: VO64_0092.
* Maltose => D-Glucose + Amylose. Amylose + n D-Glucose <=> n Maltose (R05196, EC 2.4.1.25). Catalysed by 4-alpha-glucanotransferase: VO64_0507.
* Maltodextrin => Maltose. Maltodextrin + H2O <=> Maltose (R11262, EC 3.2.1.1). Catalysed by maltose alpha-D-glucosyltransferase / alpha-amylase: VO64_0092.
* D-Fructose => D-Fructose 6-phosphate. ATP + D-Fructose <=> ADP + D-Fructose 6-phosphate (R00760, EC 2.7.1.4). Catalysed by fructokinase: VO64_0066.
* beta-D-Glucoside => D-Glucose. beta-D-Glucoside + H2O <=> D-Glucose + ROH (R03527, EC 3.2.1.21). Catalysed by beta-glucosidase: VO64_4553.
